Flagellar assembly - Burkholderia latens
KEGG pathway blat02040
Organism: Burkholderia latens (Prokaryotes > Bacteria > Betaproteobacteria > Burkholderia)
Genes are placed on KEGG's reference pathway by orthology. The organism may not use every step.
Class: Cellular Processes > Cell motility

Genes
WK25_14870: flagellar hook-basal body protein FliE [K02408]
WK25_14875: flagellar M-ring protein FliF [K02409]
fliG (WK25_14880): flagellar motor switch protein G [K02410]
WK25_14885: flagellar assembly protein FliH [K02411]
WK25_14890: flagellar protein export ATPase FliI [K02412; EC 7.4.2.8]
WK25_14895: flagellar export protein FliJ [K02413]
WK25_14900: flagellar hook-length control protein [K02414]
WK25_02465: flagellar basal body-associated protein FliL [K02415]
fliM (WK25_02470): flagellar motor switch protein FliM [K02416]
WK25_02475: flagellar motor switch protein FliN [K02417]
WK25_02480: flagellar biosynthesis protein FliO [K02418]
fliP (WK25_02485): flagellar biosynthesis protein flip [K02419]
WK25_02490: flagellar biosynthetic protein FliQ [K02420]
WK25_02495: flagellar biosynthetic protein FliR [K02421]
WK25_01390: flagellar biosynthesis protein FlhA [K02400]
WK25_01395: flagellar biosynthetic protein FlhB [K02401]
WK25_14655: flagellar biosynthesis protein FlgA [K02386]
flgB (WK25_14650): flagellar biosynthesis protein FlgB [K02387]
flgC (WK25_14645): flagellar basal-body rod protein FlgC [K02388]
WK25_14640: flagellar biosynthesis protein FlgD [K02389]
flgE (WK25_14635): flagellar biosynthesis protein FlgE [K02390]
flgF (WK25_14630): flagellar biosynthesis protein FlgF [K02391]
flgG (WK25_14625): flagellar basal-body rod protein FlgG [K02392]
WK25_14620: flagellar biosynthesis protein FlgH [K02393]
WK25_14615: flagellar biosynthesis protein FlgI [K02394]
flgJ (WK25_14610): flagellar biosynthesis protein FlgJ [K02395]
flgK (WK25_14600): flagellar biosynthesis protein FlgK [K02396]
flgL (WK25_14595): flagellar biosynthesis protein FlgL [K02397]
WK25_01520: flagellin [K02406]
WK25_01525: flagellar hook protein FliD [K02407]
WK25_14865: flagellar protein FliS [K02422]
WK25_01530: hypothetical protein [K02423]
WK25_14860: flagellar biosynthesis protein FliT [K02423]
WK25_01470: flagellar motor stator protein MotA [K02556]
WK25_21330: flagellar motor protein MotA [K02556]
WK25_01465: flagellar motor protein MotB [K02557]
WK25_21335: motility protein B [K02557]
WK25_14660: flagellar biosynthesis anti-sigma factor FlgM [K02398]
WK25_14665: flagellar biosynthesis protein FlgN [K02399]
WK25_00400: cysteine ABC transporter substrate-binding protein [K02424]
WK25_07685: cysteine ABC transporter substrate-binding protein [K02424]
WK25_26670: cysteine ABC transporter substrate-binding protein [K02424]
WK25_18565: RNA polymerase subunit sigma-70 [K03086]
WK25_22065: RNA polymerase subunit sigma [K03086]
WK25_23195: RNA polymerase subunit sigma-70 [K03086]
WK25_01480: transcriptional regulator [K02403]
WK25_18710: flagellar transcriptional regulator FlhD [K02403]
WK25_01475: transcriptional regulator [K02402]
WK25_13455: RNA polymerase sigma-54 factor [K03092]
WK25_16575: RNA polymerase sigma-54 factor [K03092]
WK25_01375: RNA polymerase subunit sigma-70 [K02405]
